Protoporphyrin-IX biosynthesis in Fischerella muscicola CCMEE 5323

Class: Porphyrin-containing compound metabolism. Proteins placed by automatic annotation (unreviewed entries).

Sub-pathway: 5-aminolevulinate from L-glutamyl-tRNA(Glu)
Step 1 of 2: glutamyl-tRNA reductase (EC 1.2.1.70). Genes: hemA (CEN44_24270, A0A2N6JWT2)
  (S)-4-amino-5-oxopentanoate + tRNA(Glu) + NADP(+) = L-glutamyl-tRNA(Glu) + NADPH + H(+) [RHEA:12344]
Step 2 of 2: glutamate-1-semialdehyde 2,1-aminomutase (EC 5.4.3.8). Genes: hemL (CEN44_15280, A0A2N6K1F7)
  (S)-4-amino-5-oxopentanoate = 5-aminolevulinate [RHEA:14265]

Sub-pathway: coproporphyrinogen-III from 5-aminolevulinate
Step 1 of 4: porphobilinogen synthase (EC 4.2.1.24). Genes: CEN44_23795 (A0A2N6JWZ7), CEN44_02660 (A0A2N6K830)
  2 5-aminolevulinate = porphobilinogen + 2 H2O + H(+) [RHEA:24064]
Step 4 of 4: uroporphyrinogen decarboxylase (EC 4.1.1.37). Genes: hemE (CEN44_24030, A0A2N6JWX1)
  uroporphyrinogen III + 4 H(+) = coproporphyrinogen III + 4 CO2 [RHEA:19865]

Sub-pathway: protoporphyrinogen-IX from coproporphyrinogen-III (AdoMet route)
Step 1 of 1: coproporphyrinogen dehydrogenase (EC 1.3.98.3). Genes: hemN (CEN44_28355, A0A2N6JUS6), hemN (CEN44_10860, A0A2N6K3U0)
  coproporphyrinogen III + 2 S-adenosyl-L-methionine = protoporphyrinogen IX + 2 5'-deoxyadenosine + 2 L-methionine + 2 CO2 [RHEA:15425]

Sub-pathway: protoporphyrinogen-IX from coproporphyrinogen-III (O2 route)
Step 1 of 1: coproporphyrinogen oxidase (EC 1.3.3.3). Genes: hemF (CEN44_23580, A0A2N6JX65)
  coproporphyrinogen III + O2 + 2 H(+) = protoporphyrinogen IX + 2 CO2 + 2 H2O [RHEA:18257]

Sub-pathway: protoporphyrin-IX from protoporphyrinogen-IX
Step 1 of 1. Genes: CEN44_00585 (A0A2N6K988)
  protoporphyrinogen IX + 3 A = protoporphyrin IX + 3 AH2 [RHEA:62000]
